Organism: Fusarium kuroshium. Proteins placed by automatic annotation (unreviewed entries).

Sub-pathway: (S)-3-hydroxy-3-methylglutaryl-CoA from 3-isovaleryl-CoA
Step 2 of 3: methylcrotonoyl-CoA carboxylase (EC 6.4.1.4). Genes: CDV36_013121 (A0A3M2RPX8), CDV36_004038 (A0A3M2SFD1), CDV36_003544 (A0A3M2SI01)
  3-methylbut-2-enoyl-CoA + hydrogencarbonate + ATP = 3-methyl-(2E)-glutaconyl-CoA + ADP + phosphate + H(+) [RHEA:13589]

Pathway: L-leucine degradation (amino-acid degradation) in Fusarium kuroshium.
